Polypeptide chain elongation in Paraburkholderia antibiotica

Class: Protein biosynthesis. Proteins placed by automatic annotation (unreviewed entries).

Other members. Genes: efp (HHL14_01775, A0A7X9X1C5)
